One subsystem of EMBL GEMs Okibacterium fritillariae VKM Ac 2059, a genome-scale metabolic model of Okibacterium fritillariae VKM Ac 2059: 19 reactions and 21 genes.
The model file names no subsystems; reactions are grouped by the subsystem or pathway that their identifiers have in BiGG, VMH, KEGG or MetaCyc, so a group may be only a fragment of its pathway.

1. 3-deoxy-D-arabino-heptulosonate 7-phosphate synthetase, EC 2.5.1.54
   D-Erythrose 4-phosphate + H2O + Phosphoenolpyruvate → 2-Dehydro-3-deoxy-D-arabino-heptonate 7-phosphate + Phosphate  (cytosol)
   Genes: WP_079727702.1

2. 3-dehydroquinate synthase, EC 4.2.3.4
   2-Dehydro-3-deoxy-D-arabino-heptonate 7-phosphate → 3-Dehydroquinate + Phosphate  (cytosol)
   Genes: WP_079727559.1 or WP_079727969.1

3. 3-dehydroquinate dehydratase, irreversible, EC 4.2.1.10
   3-Dehydroquinate → 3-Dehydroshikimate + H2O  (cytosol)
   Genes: WP_079727560.1

4. Shikimate dehydrogenase, EC 1.1.1.282
   3-Dehydroshikimate + H+ + NADPH ⇌ NADP+ + Shikimate  (cytosol)
   Genes: WP_079727557.1

5. Shikimate kinase, EC 2.7.1.71
   ATP + Shikimate → ADP + H+ + Shikimate 5-phosphate  (cytosol)
   Genes: WP_079727969.1

6. 3-phosphoshikimate 1-carboxyvinyltransferase, EC 2.5.1.19
   Phosphoenolpyruvate + Shikimate 5-phosphate ⇌ 5-O-(1-Carboxyvinyl)-3-phosphoshikimate + Phosphate  (cytosol)
   Genes: WP_079728299.1

7. Chorismate synthase, EC 4.2.3.5
   5-O-(1-Carboxyvinyl)-3-phosphoshikimate → Chorismate + Phosphate  (cytosol)
   Genes: WP_079727558.1

8. Anthranilate synthase, EC 4.1.3.27
   Chorismate + L-Glutamine → Anthranilate + L-Glutamate + H+ + Pyruvate  (cytosol)
   Genes: WP_079727575.1 or WP_079728343.1

9. Anthranilate phosphoribosyltransferase, EC 2.4.2.18
   Anthranilate + 5-Phospho-alpha-D-ribose 1-diphosphate → Diphosphate + N-(5-Phospho-D-ribosyl)anthranilate  (cytosol)
   Genes: WP_079727667.1

10. Phosphoribosylanthranilate isomerase (irreversible), EC 5.3.1.24
   N-(5-Phospho-D-ribosyl)anthranilate → 1-(2-Carboxyphenylamino)-1-deoxy-D-ribulose 5-phosphate  (cytosol)
   Genes: WP_079728435.1

11. Indole-3-glycerol-phosphate synthase, EC 4.1.1.48
   1-(2-Carboxyphenylamino)-1-deoxy-D-ribulose 5-phosphate + H+ → C'-(3-Indolyl)-glycerol 3-phosphate + CO2 + H2O  (cytosol)
   Genes: WP_079727578.1

12. Tryptophan synthase (indoleglycerol phosphate), EC 4.2.1.20
   C'-(3-Indolyl)-glycerol 3-phosphate + L-Serine → Glyceraldehyde 3-phosphate + H2O + L-Tryptophan  (cytosol)
   Genes: WP_079727579.1 and WP_079727580.1

13. Tryptophan synthase (indoleglycerol phosphate), EC 4.2.1.20
   C'-(3-Indolyl)-glycerol 3-phosphate → Glyceraldehyde 3-phosphate + Indole  (cytosol)
   Genes: WP_079727579.1 and WP_079727580.1

14. Tryptophan synthase (indole), EC 4.2.1.20
   Indole + L-Serine → H2O + L-Tryptophan  (cytosol)
   Genes: WP_079727579.1 and WP_079727580.1

15. Phenylalanine transaminase, EC 2.6.1.9
   2-Oxoglutarate + L-Phenylalanine ⇌ L-Glutamate + Phenylpyruvate  (cytosol)
   Genes: WP_079726303.1 or WP_079727223.1 or WP_079727442.1 or WP_079727899.1

16. Tyrosine transaminase, EC 2.6.1.1, 2.6.1.5, 2.6.1.57
   2-Oxoglutarate + L-Tyrosine ⇌ 3-(4-Hydroxyphenyl)pyruvate + L-Glutamate  (cytosol)
   Genes: WP_079727223.1 or WP_079727442.1 or WP_079727899.1

17. Chorismate mutase, EC 5.4.99.5
   Chorismate → Prephenate  (cytosol)
   Genes: WP_077054825.1

18. Prephenate dehydrogenase, EC 1.3.1.12
   NAD+ + Prephenate → 3-(4-Hydroxyphenyl)pyruvate + CO2 + NADH  (cytosol)
   Genes: WP_077054825.1 or WP_079727842.1

19. Prephenate dehydratase, EC 4.2.1.91
   H+ + Prephenate → CO2 + H2O + Phenylpyruvate  (cytosol)
   Genes: WP_079726846.1

Genes: WP_079727667.1, WP_079727575.1, WP_079728343.1, WP_077054825.1, WP_079727558.1, WP_079727702.1, WP_079727559.1, WP_079727969.1, WP_079727560.1, WP_079727578.1, WP_079726303.1, WP_079727223.1, WP_079727442.1, WP_079727899.1, WP_079727842.1, WP_079726846.1, WP_079728435.1, WP_079728299.1, WP_079727557.1, WP_079727579.1, WP_079727580.1

Subsystem: Tyrosine, Tryptophan, and Phenylalanine Metabolism